Pathway: Protein export - Microbacterium arborescens
KEGG pathway mark03060
Organism: Microbacterium arborescens (Prokaryotes > Bacteria > Actinomycetota > Microbacterium)
The steps and any description are KEGG's general ones. This genome's genes are matched to them by orthology.
Class: Genetic Information Processing > Folding, sorting and degradation

The protein export is the active transport of proteins from the cytoplasm to the exterior of the cell, or to the periplasmic compartment in Gram-negative bacteria. The sec dependent pathway is the general protein export system that transports newly synthesized proteins into or across the cell membrane. The translocation channel is formed from a conserved trimeric membrane protein complex, called the Sec61/SecY complex. The twin-arginine translocation (Tat) pathway is another protein transport system that transports folded proteins in bacteria, archaea, and chloroplasts. Many Tat systems comprise three functionally different membrane proteins, TatA, TatB, and TatC, but TatA and TatE seem to have overlapping functions, with TatA having by far the more important role.

## Genes
secY (QUC20_13950): preprotein translocase subunit SecY [K03076]
secE (QUC20_04130): preprotein translocase subunit SecE [K03073]
secG (QUC20_06100): preprotein translocase subunit SecG [K03075]
secD (QUC20_06745): protein translocase subunit SecD [K03072]
secF (QUC20_06750): protein translocase subunit SecF [K03074]
QUC20_06740: preprotein translocase subunit YajC [K03210]
yidC (QUC20_03480): membrane protein insertase YidC [K03217]
yidC (QUC20_15920): membrane protein insertase YidC [K03217]
secA2 (QUC20_09865): accessory Sec system translocase SecA2 [K03070; EC 7.4.2.8]
secA (QUC20_11885): preprotein translocase subunit SecA [K03070; EC 7.4.2.8]
ffh (QUC20_07495): signal recognition particle protein [K03106; EC 3.6.5.4]
ftsY (QUC20_07465): signal recognition particle-docking protein FtsY [K03110]
QUC20_08425: twin-arginine translocase TatA/TatE family subunit [K03116]
QUC20_08830: Sec-independent protein translocase TatB [K03117]
tatC (QUC20_08430): twin-arginine translocase subunit TatC [K03118]
lepB (QUC20_07540): signal peptidase I [K03100; EC 3.4.21.89]
lspA (QUC20_05885): signal peptidase II [K03101; EC 3.4.23.36]
QUC20_01475: S26 family signal peptidase [K13280; EC 3.4.21.89]
QUC20_04985: signal peptidase I [K13280; EC 3.4.21.89]
